Pathway: Motor proteins - Epinephelus lanceolatus (giant grouper)
KEGG pathway ely04814
Organism: Epinephelus lanceolatus (giant grouper) (Eukaryotes > Animals > Fishes > other Teleostei)
Derived from the reference map by orthology, which does not show that the pathway is active here.
Class: Cellular Processes > Cell motility

[Genes]
- 117246026: dynactin 1 [K04648]
- dctn1b (117267088): dynactin 1 [K04648]
- actb1 (117255634): actin, cytoplasmic 1 [K05692]
- actb2 (117268637): actin, cytoplasmic 2 [K05692]
- myl1 (117251124): myosin light chain 1 [K05738]
- tnnc1a (117257805): troponin C type 1a (slow) [K05865]
- 117258686: troponin C, slow skeletal and cardiac muscles-like [K05865]
- 117249918: tubulin alpha-1C chain-like [K07374]
- tuba8l3 (117251095): tubulin, alpha 8 like 3 [K07374]
- 117251096: tubulin alpha chain-like [K07374]
- 117251415: tubulin alpha chain-like [K07374]
- 117258284: tubulin alpha chain-like [K07374]
- tuba1c (117258294): LOW QUALITY PROTEIN: tubulin alpha-1B chain-like [K07374]
- 117258295: tubulin alpha-1A chain [K07374]
- tuba5 (117258924): tubulin alpha 5 [K07374]
- 117258967: tubulin alpha-1C chain-like isoform X1 [K07374]
- 117258968: tubulin alpha chain-like [K07374]
- 117270888: tubulin alpha-1B chain-like isoform X1 [K07374]
- 117271084: tubulin alpha-1B chain-like [K07374]
- tubb2b (117252506): tubulin beta-2b chain [K07375]
- 117255471: tubulin beta-4B chain-like [K07375]
- tubb1 (117256800): tubulin beta-1 chain [K07375]
- 117263566: tubulin beta chain-like [K07375]
- 117263572: tubulin beta-2A chain-like isoform X1 [K07375]
- tubb6 (117264893): tubulin beta-5 chain isoform X1 [K07375]
- tubb5 (117266194): tubulin beta-5 chain isoform X1 [K07375]
- 117266785: tubulin beta-4B chain [K07375]
- tubb4bl (117268506): tubulin beta-4B chain [K07375]
- myo3b (117251557): myosin-IIIb isoform X1 [K08834; EC 2.7.11.1]
- myo3a (117264632): myosin-IIIa [K08834; EC 2.7.11.1]
- 117248496: tropomyosin alpha-3 chain [K09290]
- 117265784: tropomyosin alpha-3 chain-like isoform X1 [K09290]
- myl2b (117252834): myosin, light chain 2b, regulatory, cardiac, slow [K10351]
- myl2a (117256336): myosin regulatory light chain 2, ventricular/cardiac muscle isoform [K10351]
- 117255118: myosin-9-like isoform X1 [K10352]
- myh11a (117255288): myosin-11a isoform X1 [K10352]
- myh10 (117255811): myosin-10-like isoform X1 [K10352]
- 117268484: myosin-9-like isoform X1 [K10352]
- 117268669: myosin-10 isoform X1 [K10352]
- myo1d (117247272): unconventional myosin-Id [K10356]
- myo1b (117251573): unconventional myosin-Ib isoform X1 [K10356]
- myo1ha (117252787): unconventional myosin-Ih [K10356]
- 117252788: unconventional myosin-Ih-like [K10356]
- myo1f (117253408): unconventional myosin-If [K10356]
- myo1ea (117256247): unconventional myosin-Ie isoform X1 [K10356]
- 117259231: unconventional myosin-Ic-like [K10356]
- myo1g (117263816): unconventional myosin-Ig isoform X1 [K10356]
- myo1eb (117266436): myosin IEb [K10356]
- myo1hb (117270058): unconventional myosin-Ih isoform X1 [K10356]
- myo1ca (117271424): unconventional myosin-Ic-like isoform X1 [K10356]
- 117253695: myosin V [K10357]
- 117261774: myosin V [K10357]
- myo5c (117261775): myosin V [K10357]
- myo5b (117270239): myosin V [K10357]
- myo5aa (117271476): myosin V [K10357]
- myo6b (117267170): myosin VIb [K10358]
- myo6a (117270786): myosin VIa [K10358]
- myo7aa (117260092): myosin VIIAa isoform X1 [K10359]
- myo7ab (117270675): unconventional myosin-VIIa [K10359]
- myo9bl (117253627): myosin IX [K10360]
- myo9aa (117256982): myosin IX [K10360]
- myo15b (117247473): unconventional myosin-XV [K10361]
- myo15ab (117254636): unconventional myosin-XV [K10361]
- myo15aa (117268704): unconventional myosin-XV [K10361]
- myo18ab (117259651): myosin XVIII [K10362]
- 117266160: myosin XVIII [K10362]
- myo18b (117269553): myosin XVIII [K10362]
- capza1a (117256238): F-actin-capping protein subunit alpha-1a [K10364]
- capza1b (117258824): F-actin-capping protein subunit alpha-1b [K10364]
- 117262325: F-actin-capping protein subunit alpha-2-like [K10364]
- capzb (117257149): F-actin-capping protein subunit beta isoform X1 [K10365]
- 117262270: troponin I, slow skeletal muscle-like [K10371]
- 117246777: troponin T, slow skeletal muscle [K10372]
- tnnt1 (117267721): troponin T, slow skeletal muscle [K10372]
- 117253574: tropomyosin alpha-1 chain-like isoform X1 [K10373]
- tpm1 (117262057): tropomyosin alpha-1 chain isoform X1 [K10373]
- tpm2 (117270216): tropomyosin beta chain isoform X1 [K10374]
- tpm4a (117254123): tropomyosin 4a isoform X1 [K10375]
- 117271526: tropomyosin alpha-1 chain isoform X1 [K10375]
- tubg1 (117267789): tubulin gamma [K10389]
- tubd1 (117260012): tubulin delta [K10390]
- tube1 (117270401): tubulin epsilon [K10391]
- kif1ca (117245815): kinesin family member 1 [K10392]
- kif1aa (117253382): kinesin family member 1 [K10392]
- kif1b (117258188): kinesin family member 1 [K10392]
- kif1ab (117264064): kinesin family member 1 [K10392]
- 117270176: kinesin-like protein KIF2A isoform X1 [K10393]
- kif3a (117261112): kinesin-like protein KIF3A [K10394]
- kif4 (117261660): kinesin family member 4 [K10395]
- 117248222: kinesin heavy chain-like [K10396; EC 5.6.1.3]
- 117249894: kinesin heavy chain-like [K10396; EC 5.6.1.3]
- kif5ab (117256517): kinesin heavy chain isoform X1 [K10396; EC 5.6.1.3]
- kif5aa (117258774): kinesin family member 5Aa isoform X1 [K10396; EC 5.6.1.3]
- 117265063: kinesin-1 heavy chain-like [K10396; EC 5.6.1.3]
- 117272021: kinesin-1 heavy chain [K10396; EC 5.6.1.3]
- kif9 (117264490): kinesin family member 6/9 [K10397]
- kif6 (117266921): kinesin family member 6/9 [K10397]
- kif11 (117247942): kinesin family member 11 [K10398]
- kif15 (117266646): kinesin family member 15 [K10400]
- kif18a (117255873): kinesin family member 18A [K10401]
- kif20a (117272668): kinesin-like protein KIF20A [K10402]
- kif22 (117246718): kinesin family member 22 [K10403]
- kif26ba (117254473): kinesin family member 26 [K10404]
- kif26ab (117267146): kinesin family member 26 [K10404]
- kif26aa (117270978): kinesin family member 26 [K10404]
- kif26bb (117271236): kinesin family member 26 [K10404]
- kifc1 (117263177): kinesin family member C1 (minus-end-directed kinesin ATPase) [K10405; EC 5.6.1.4]
- klc1b (117247838): kinesin light chain [K10407]
- klc3 (117259772): kinesin light chain [K10407]
- klc1a (117267092): kinesin light chain [K10407]
- klc2 (117272845): kinesin light chain [K10407]
- dnah2 (117246385): dynein axonemal heavy chain 2 [K10408]
- dnah9 (117247101): LOW QUALITY PROTEIN: dynein axonemal heavy chain 9 [K10408]
- dnah7 (117248105): dynein axonemal heavy chain 7 [K10408]
- dnah10 (117252625): dynein axonemal heavy chain 10 [K10408]
- dnah6 (117256050): dynein axonemal heavy chain 6 [K10408]
- dnah1 (117256307): dynein axonemal heavy chain 1 [K10408]
- dnah12 (117258438): dynein axonemal heavy chain 12 [K10408]
- dnah5l (117264590): dynein axonemal heavy chain 5 isoform X1 [K10408]
- dnah5 (117266136): dynein axonemal heavy chain 5 [K10408]
- si:dkey-233k19.3 (117266526): dynein axonemal heavy chain 11 [K10408]
- dnah3 (117270904): dynein axonemal heavy chain 3 [K10408]
- dnah9l (117271949): dynein axonemal heavy chain 11 [K10408]
- dnai1.2 (117257242): dynein, axonemal, intermediate chain 1, paralog 2 [K10409]
- dnali1 (117265902): axonemal dynein light intermediate polypeptide 1 [K10410]
- dnal1 (117266866): dynein axonemal light chain 1 [K10411]
- 117254997: dynein axonemal light chain 4 [K10412]
- dync1h1 (117266888): cytoplasmic dynein 1 heavy chain 1 isoform X1 [K10413]
- dync2h1 (117259786): cytoplasmic dynein 2 heavy chain 1 [K10414]
- dync1i2a (117251212): dynein cytoplasmic 1 intermediate chain [K10415]
- dync1i1a (117263505): dynein cytoplasmic 1 intermediate chain [K10415]
- 117271801: dynein cytoplasmic 1 intermediate chain [K10415]
- dync1li2 (117255794): dynein cytoplasmic 1 light intermediate chain [K10416]
- dync1li1 (117263935): dynein cytoplasmic 1 light intermediate chain [K10416]
- dync2li1 (117248406): cytoplasmic dynein 2 light intermediate chain 1 [K10417]
- dynll1 (117252675): dynein light chain 1, cytoplasmic [K10418]
- dynll2a (117259766): dynein, light chain, LC8-type 2a [K10418]
- dynll2b (117268625): dynein, light chain, LC8-type 2b [K10418]
- dynlrb1 (117256236): dynein light chain roadblock-type 1 [K10419]
- 117261633: dynein light chain roadblock-type 2 [K10419]
- 117250108: dynein light chain Tctex-type 3-like [K10420]
- dynlt3 (117250385): dynein light chain Tctex-type 3 [K10420]
- 117270996: dynein light chain Tctex-type 1-like [K10420]
- dctn2 (117256518): dynactin 2 [K10424]
- dctn3 (117265220): dynactin 3 [K10425]
- dctn4 (117261285): dynactin 4 [K10426]
- dctn5 (117268865): dynactin 5 [K10427]
- 117255604: dynactin subunit 6-like [K10428]
- dnai2b (117263910): dynein axonemal intermediate chain 2 [K11143]
- cenpe (117271102): centromere-associated protein E isoform X1 [K11498]
- tnnc2.1 (117258988): troponin C, skeletal muscle [K12042]
- tnnc2.2 (117258989): troponin C, skeletal muscle [K12042]
- 117262074: troponin I, fast skeletal muscle-like [K12043]
- 117262318: troponin I, fast skeletal muscle-like [K12043]
- 117262319: troponin I, fast skeletal muscle [K12043]
- tnnt2c (117249049): troponin T2c, cardiac [K12045]
- tnnt2e (117249263): troponin T2e, cardiac isoform X1 [K12045]
- tnnt2b (117257122): troponin T, cardiac muscle isoforms isoform X1 [K12045]
- tnnt2a (117258787): troponin T type 2a (cardiac) isoform X1 [K12045]
- tnnt2d (117262293): troponin T2d, cardiac [K12045]
- 117252003: troponin T, fast skeletal muscle [K12046]
- tnnt3a (117262214): troponin T, fast skeletal muscle [K12046]
- acta2 (117246871): actin, aortic smooth muscle [K12313]
- acta1b (117252602): actin alpha 1, skeletal muscle b [K12314]
- acta1a (117256023): actin alpha 1, skeletal muscle a [K12314]
- 117266627: actin, alpha cardiac muscle 1 [K12314]
- actc1b (117267022): actin, alpha cardiac [K12314]
- actc1a (117270614): actin, alpha cardiac muscle 1a [K12314]
- myo10l3 (117250945): myosin X [K12559]
- myo10l1 (117267104): myosin X [K12559]
- myo10 (117271742): myosin X [K12559]
- myl13 (117272251): myosin, light chain 13 [K12749]
- myl4 (117268643): myosin light chain 4 [K12750]
- 117269269: myosin light chain 4-like [K12750]
- myl6 (117257459): myosin light polypeptide 6 isoform X1 [K12751]
- 117257749: myosin light polypeptide 6 isoform X1 [K12751]
- zgc:153867 (117258311): myosin light polypeptide 6 isoform X1 [K12751]
- 117270169: myosin regulatory light chain 5 [K12753]
- myl7 (117252140): myosin regulatory light chain 7 [K12754]
- myl9b (117257095): myosin regulatory light polypeptide 9b [K12755]
- myl12.1 (117264985): myosin, light chain 12, genome duplicate 1 [K12757]
- myl12.2 (117272272): myosin, light chain 12, genome duplicate 2 [K12757]
- mylpfb (117247240): myosin light chain, phosphorylatable, fast skeletal muscle b [K12758]
- mylpfa (117268894): myosin light chain, phosphorylatable, fast skeletal muscle a [K12758]
- stard9 (117267028): StAR-related lipid transfer protein 9 [K16491]
- hook3 (117269564): protein HOOK3 [K16536]
- actr1b (117269813): actin related protein 1, centractin [K16575]
- actr10 (117271221): actin-related protein 10 [K16576]
- bicdl2 (117247034): BICD family-like cargo adapter [K16756]
- bicdl1 (117253084): BICD family-like cargo adapter [K16756]
- 117260348: BICD family-like cargo adapter [K16756]
- 117261191: kinesin family member 23 [K17387]
- kif23 (117261765): kinesin family member 23 [K17387]
- myo16 (117251253): unconventional myosin-XVI isoform X1 [K17481]
- 117264745: myosin-6-like isoform X1 [K17751]
- myh6 (117270907): myosin-6 [K17751]
- 117271987: myosin-7-like [K17751]
- 117271988: myosin-7-like [K17751]
- 117271989: myosin-7-like isoform X1 [K17751]
- 117271990: LOW QUALITY PROTEIN: myosin-7-like [K17751]
- kif13ba (117256378): kinesin family member 13 [K17914]
- kif13a (117265737): kinesin family member 13 [K17914]
- 117270873: kinesin family member 13 [K17914]
- kif14 (117253432): kinesin family member 14 [K17915]
- kif16bb (117248005): uncharacterized protein kif16bb isoform X1 [K17916]
- kif16ba (117255155): kinesin-like protein KIF16B isoform X1 [K17916]
- kif25 (117271055): kinesin family member 25 [K18627]
- kif7 (117256429): kinesin family member 7 [K18806]
- kif3b (117257766): kinesin-like protein KIF3B [K20196]
- 117266626: kinesin family member 3C [K20197]
- kif3ca (117271201): kinesin family member 3C [K20197]
- kif17 (117257324): kinesin-like protein KIF17 [K20198]
- myo7ba (117253977): myosin VIIb [K21868]
- 117272336: myosin VIIb [K21868]
- 117249209: kinesin family member 21 [K24185]
- kif21b (117256534): kinesin family member 21 [K24185]
- kif21a (117262180): kinesin family member 21 [K24185]
- 117264759: kinesin family member 27 [K24186]
- 117256807: myosin heavy chain, fast skeletal muscle [K24220]
- 117262772: myosin heavy chain, fast skeletal muscle-like [K24220]
- 117268468: myosin heavy chain, fast skeletal muscle-like isoform X1 [K24220]
- 144458320: myosin heavy chain, fast skeletal muscle-like [K24220]
- 144463520: myosin heavy chain, fast skeletal muscle-like [K24220]
- dnai3 (117254301): dynein axonemal intermediate chain 3 [K24722]
- 117261962: dynein axonemal intermediate chain 4-like [K24723]
- dnai4 (117271570): dynein axonemal intermediate chain 4 isoform X1 [K24723]
- kifap3a (117270415): kinesin-associated protein 3a isoform X1 [K25388]
- 117272112: kinesin-associated protein 3-like [K25388]
- dynlt5 (117272337): dynein light chain Tctex-type 5 [K25421]
- myo19 (117272408): myosin XIX [K25838]
- kif19 (117247296): kinesin family member 19 [K26157]
